EMBL GEMs Marinobacterium profundum PAMC 27536: Methionine Metabolism
Organism: Marinobacterium profundum PAMC 27536
16 reactions and 11 genes.
The model file names no subsystems; reactions are grouped by the subsystem or pathway that their identifiers have in BiGG, VMH, KEGG or MetaCyc, so a group may be only a fragment of its pathway.

1. Adenosylhomocysteinase, EC 3.3.1.1
   S-Adenosyl-L-homocysteine + H2O <=> Adenosine + L-Homocysteine  (cytosol)

2. Methionine synthase, EC 2.1.1.13
   5-Methyltetrahydrofolate + L-Homocysteine => H+ + L-Methionine + 5,6,7,8-Tetrahydrofolate  (cytosol)
   Genes: WP_067293665.1 or WP_067295718.1

3. Methionine adenosyltransferase, EC 2.5.1.6
   ATP + H2O + L-Methionine => S-Adenosyl-L-methionine + Phosphate + Diphosphate  (cytosol)
   Genes: WP_067286400.1

4. Methionine g lyase, EC 4.4.1.11
   H2O + L-Methionine => 2-Oxobutanoate + Ammonium + Methanethiol  (cytosol)
   Genes: WP_067295172.1

5. Methionine oxidation (spontaneous)
   Hydrogen peroxide + L-Methionine => H2O + L-Methionine Sulfoxide  (cytosol)
   Genes: none (spontaneous)

6. L-methionine-S-oxide reductase, EC 1.8.4.14
   L-Methionine Sulfoxide + Reduced thioredoxin => H2O + L-Methionine + Oxidized thioredoxin  (cytosol)
   Genes: WP_067294642.1

7. Methionine oxidation 2 (spontaneous)
   Hydrogen peroxide + L-Methionine => H2O + L-methionine-R-sulfoxide  (cytosol)
   Genes: none (spontaneous)

8. L-methionine-R-sulfoxide reductase, EC 1.8.4.14
   L-methionine-R-sulfoxide + Reduced thioredoxin => H2O + L-Methionine + Oxidized thioredoxin  (cytosol)
   Genes: WP_067294642.1

9. METS, EC 2.1.1.13
   5-Methyltetrahydrofolate + L-Homocysteine => L-Methionine + 5,6,7,8-Tetrahydrofolate  (cytosol)
   Genes: WP_067293665.1 or WP_067295718.1

10. S-adenosylhomocysteine nucleosidase, EC 3.2.2.9
   S-Adenosyl-L-homocysteine + H2O => Adenine + S-Ribosyl-L-homocysteine  (cytosol)
   Genes: WP_067292224.1

11. S-ribosylhomocysteine cleavage enzyme, EC 4.4.1.21
   S-Ribosyl-L-homocysteine => 4,5-dihydroxy-2,3-pentanedione + L-Homocysteine  (cytosol)
   Genes: WP_067298029.1

12. 4,5-dihydroxy-2,3-pentanedione cyclization (spontaneous)
   4,5-dihydroxy-2,3-pentanedione => (2R,4S)-2-methyl-2,4-dihydroxydihydrofuran-3-one  (cytosol)
   Genes: none (spontaneous)

13. (2R,4S)-2-methyl-2,3,3,4-tetrahydroxytetrahydrofuran synthesis (spontaneous)
   H2O + (2R,4S)-2-methyl-2,4-dihydroxydihydrofuran-3-one => (2R,4S)-2-methyl-2,3,3,4-tetrahydroxytetrahydrofuran  (cytosol)
   Genes: none (spontaneous)

14. Homoserine O trans acetylase, EC 2.3.1.31
   Acetyl-CoA + L-Homoserine <=> CoA + O Acetyl L homoserine  (cytosol)
   Genes: WP_067286448.1 and WP_067286450.1

15. O acetylhomoserine  thiol  lyase, EC 2.5.1.49
   Hydrogen sulfide + O Acetyl L homoserine => Acetate + H+ + L-Homocysteine  (cytosol)
   Genes: WP_067286043.1

16. Homoserine O-succinyltransferase, EC 2.3.1.46
   L-Homoserine + Succinyl-CoA => CoA + O-Succinyl-L-homoserine  (cytosol)
   Genes: WP_067298022.1